Organism: Phyllostachys edulis
Source: MapMan bin assignment (PLAZA 5.0)

P-coumaroyl-CoA biosynthesis (35):
PH02Gene22501, PH02Gene03793, PH02Gene23138, PH02Gene31552, PH02Gene08453, PH02Gene34989, PH02Gene42739, PH02Gene44264, PH02Gene19441, PH02Gene35924, PH02Gene30511, PH02Gene46974, PH02Gene04832, PH02Gene27014, PH02Gene21029, PH02Gene30509, PH02Gene12045, PH02Gene39929, PH02Gene26838, PH02Gene23137, PH02Gene27013, PH02Gene22533, PH02Gene40449, PH02Gene30508, PH02Gene08452,
PH02Gene23593, PH02Gene03697, PH02Gene18986, PH02Gene40199, PH02Gene32516, PH02Gene42628, PH02Gene27012, PH02Gene27016, PH02Gene04447, PH02Gene23055

Flavonoid biosynthesis (51):
PH02Gene00407, PH02Gene00470, PH02Gene00897, PH02Gene01841, PH02Gene02521, PH02Gene03073, PH02Gene03906, PH02Gene05899, PH02Gene06088, PH02Gene06529, PH02Gene09075, PH02Gene09609, PH02Gene10951, PH02Gene11176, PH02Gene14718, PH02Gene14739, PH02Gene15069, PH02Gene18274, PH02Gene19501, PH02Gene20053, PH02Gene21537, PH02Gene21538, PH02Gene21539, PH02Gene21919, PH02Gene22585,
PH02Gene23952, PH02Gene25013, PH02Gene25662, PH02Gene27536, PH02Gene28608, PH02Gene29083, PH02Gene29224, PH02Gene29533, PH02Gene29853, PH02Gene35700, PH02Gene35876, PH02Gene36286, PH02Gene36971, PH02Gene38403, PH02Gene41737, PH02Gene41827, PH02Gene42107, PH02Gene43021, PH02Gene43281, PH02Gene44458, PH02Gene44807, PH02Gene45038, PH02Gene46852, PH02Gene48411, PH02Gene48527,
PH02Gene48718

MapMan bin: Secondary metabolism > phenolics
Identifier: 9.2
Parent bin: Secondary metabolism
Child terms with annotated genes: Secondary metabolism > phenolics > p-coumaroyl-CoA biosynthesis (35); Secondary metabolism > phenolics > flavonoid biosynthesis (51)
